MapMan bin: Photosynthesis > photophosphorylation > chlororespiration > NADH dehydrogenase-like (NDH) complex > subcomplex A
Species: Capsicum annuum
Database: MapMan bin assignment (PLAZA 5.0)
Identifier: 1.1.8.1.2
Parent bin: Photosynthesis > photophosphorylation > chlororespiration > NADH dehydrogenase-like (NDH) complex
Child terms with annotated genes: Photosynthesis > photophosphorylation > chlororespiration > NADH dehydrogenase-like (NDH) complex > subcomplex A > component NdhI (6); Photosynthesis > photophosphorylation > chlororespiration > NADH dehydrogenase-like (NDH) complex > subcomplex A > component NdhJ (4); Photosynthesis > photophosphorylation > chlororespiration > NADH dehydrogenase-like (NDH) complex > subcomplex A > component NdhK (2); Photosynthesis > photophosphorylation > chlororespiration > NADH dehydrogenase-like (NDH) complex > subcomplex A > component NdhL (1); Photosynthesis > photophosphorylation > chlororespiration > NADH dehydrogenase-like (NDH) complex > subcomplex A > component NdhM (1); Photosynthesis > photophosphorylation > chlororespiration > NADH dehydrogenase-like (NDH) complex > subcomplex A > component NdhN (1); Photosynthesis > photophosphorylation > chlororespiration > NADH dehydrogenase-like (NDH) complex > subcomplex A > component NdhO (1)

Photosynthesis > photophosphorylation > chlororespiration > NADH dehydrogenase-like (NDH) complex > subcomplex A > component NdhI (6):
- CAN.G278.1
- CAN.G939.4
- CAN.G1298.19
- CAN.G413.10
- CAN.G1526.2
- CAN.G1045.11

Photosynthesis > photophosphorylation > chlororespiration > NADH dehydrogenase-like (NDH) complex > subcomplex A > component NdhJ (4):
- CAN.G91.9
- CAN.G170.11
- CAN.G1183.6
- CAN.G219.25

Photosynthesis > photophosphorylation > chlororespiration > NADH dehydrogenase-like (NDH) complex > subcomplex A > component NdhK (2):
CAN.G129.7, CAN.G219.26

Photosynthesis > photophosphorylation > chlororespiration > NADH dehydrogenase-like (NDH) complex > subcomplex A > component NdhL (1):
CAN.G439.27

Photosynthesis > photophosphorylation > chlororespiration > NADH dehydrogenase-like (NDH) complex > subcomplex A > component NdhM (1):
- CAN.G405.7

Photosynthesis > photophosphorylation > chlororespiration > NADH dehydrogenase-like (NDH) complex > subcomplex A > component NdhN (1):
- CAN.G749.40

Photosynthesis > photophosphorylation > chlororespiration > NADH dehydrogenase-like (NDH) complex > subcomplex A > component NdhO (1):
- CAN.G582.8
